AMP biosynthesis via salvage pathway in Mucor circinelloides 1006PhL

Class: Purine metabolism. Proteins placed by automatic annotation (unreviewed entries).

Sub-pathway: AMP from adenine
Step 1 of 1: adenine phosphoribosyltransferase (EC 2.4.2.7). Genes: HMPREF1544_07480 (S2J7T0)
  AMP + diphosphate = 5-phospho-alpha-D-ribose 1-diphosphate + adenine [RHEA:16609]

Sub-pathway: AMP from adenosine
Step 1 of 1: adenosine kinase (EC 2.7.1.20). Genes: HMPREF1544_11099 (S2IWT8)
  adenosine + ATP = AMP + ADP + H(+) [RHEA:20824]
